Pentose and glucuronate interconversions in Bacillus testis DSM 101190
Subsystem of AGORA2 Bacillus testis DSM 101190, a genome-scale metabolic model of Bacillus testis DSM 101190, version 2.01. It holds 4 reactions and 6 genes.

1. L-arabinitol:NADP oxidoreductase, EC 1.1.1.21
   L-arabinitol + NADP+ <-> L-arabinose + H+ + NADPH  (cytosol)
   Genes: BN1765_RS07250 or BN1765_RS07245 or BN1765_RS07255
   MetaNetX MNXR757

2. L-arabinose isomerase, EC 5.3.1.4
   L-arabinose <-> L-Ribulose  (cytosol)
   Genes: BN1765_RS04465
   MetaNetX MNXR5440

3. L-ribulose-phosphate 4-epimerase, EC 5.1.3.4
   L-Ribulose 5-phosphate <-> D-xylulose 5-phosphate(2-)  (cytosol)
   Genes: BN1765_RS04460
   MetaNetX MNXR4588

4. xylose isomerase, EC 5.3.1.5
   aldehydo-D-xylose <-> D-xylulose  (cytosol)
   Genes: BN1765_RS06110
   MetaNetX MNXR93714